Organism: Vanilla planifolia
Source: MapMan bin assignment (PLAZA 5.0)

Genes assigned to this bin (1):
- HPP92_025877

MapMan bin: Photosynthesis > photophosphorylation > ATP synthase complex > assembly > assembly factor (BFA3)
Identifier: 1.1.9.3.3
Parent bin: Photosynthesis > photophosphorylation > ATP synthase complex > assembly
